Pyridoxal 5'-phosphate salvage in Trichophyton rubrum CBS 118892

Class: Cofactor metabolism. Proteins placed by automatic annotation (unreviewed entries).

Other members. Genes: TERG_08845 (F2SR17)
